AGORA2 Candidatus Dorea massiliensis AP6: Arginine and proline metabolism
Organism: Candidatus Dorea massiliensis AP6
13 reactions and 21 genes.

- 5-Aminopentanoate + Lipoate ⇌ dihydrolipoate + proton + D-proline in the cytosol. 5-Aminopentanoate:lipoate oxidoreductase (cyclizing) (EC 1.4.1.12, 1.21.4.1), encoded by (BN347_RS08380 or BN347_RS08355 or BN347_RS08360) or (BN347_RS08360 or BN347_RS08355 or BN347_RS08380).
- L-proline ⇌ D-proline in the cytosol. proline racemase (EC 5.1.1.4), encoded by BN347_RS08350.
- 5-Deoxyadenosine + Water → 5-deoxyribose + Adenine in the cytosol. 5-deoxyadenosine nuclosidase, no gene assigned.
- S-Adenosyl-L-methionine + proton → S-Adenosylmethioninamine + Carbon dioxide in the cytosol. Adenosylmethionine Decarboxylase (EC 4.1.1.50), encoded by BN347_RS01915.
- Allophanate + Water + 3 proton → 2 Carbon dioxide + 2 Ammonium in the cytosol. allophanate hydrolase (EC 3.5.1.54), encoded by BN347_RS05160 and BN347_RS05165.
- L-arginine + Water → L-citrulline + Ammonium in the cytosol. Arginine deiminase (EC 3.5.3.6), encoded by BN347_RS04150.
- L-arginine + proton → agmatinium(2+) + Carbon dioxide in the cytosol. arginine decarboxylase (EC 4.1.1.19), encoded by BN347_RS01920.
- ATP + Carbon dioxide + Ammonium ⇌ ADP + Carbamoyl phosphate + 2 proton in the cytosol. Carbamate kinase (EC 2.7.2.2), encoded by BN347_RS04140.
- 2-Oxoglutarate + erythro-4-hydroxy-L-glutamate(1-) → 4-hydroxy-2-oxoglutarate(2-) + L-glutamate in the cytosol. L-Erythro-4-Hydroxyglutamate:2-Oxoglutarate Aminotransferase (EC 2.6.1.1), encoded by BN347_RS03550 or BN347_RS14425 or BN347_RS17060 or BN347_RS07435 or BN347_RS05065 or BN347_RS04125.
- 5-Methylthioadenosine + Water → 5-Methylthio-D-ribose + Adenine in the cytosol. methylthioadenosine nucleosidase (EC 3.2.2.16), encoded by (BN347_RS12280 or BN347_RS09980) and (BN347_RS12280 or BN347_RS09980).
- Ornithine → Ammonium + L-proline in the cytosol. ornithine cyclodeaminase (EC 4.3.1.12), encoded by BN347_RS09760.
- Nicotinamide adenine dinucleotide phosphate + L-proline ⇌ 1-Pyrroline-5-carboxylate + 2 proton + Nicotinamide adenine dinucleotide phosphate - reduced in the cytosol. L-ProlineNADP+ 5-oxidoreductase (EC 1.5.1.2), encoded by BN347_RS06785 or BN347_RS15110.
- Nicotinamide adenine dinucleotide + L-proline → 1-Pyrroline-5-carboxylate + 2 proton + Nicotinamide adenine dinucleotide - reduced in the cytosol. L-ProlineNAD+ 5-Oxidoreductase (EC 1.5.1.2, 1.5.99.8), encoded by BN347_RS06785 or BN347_RS15110.